A KEGG organism pathway
Organism: Tenacibaculum maritimum (Prokaryotes > Bacteria > Bacteroidota > Tenacibaculum)
Projected from a reference pathway through KEGG orthologs, so not all of it need apply to this organism.

Reactions:
* N-Acylsphingosine => Sphingosine. N-Acylsphingosine + H2O <=> Fatty acid + Sphingosine (R01494, EC 3.5.1.23). Catalysed by neutral ceramidase: MARIT_2033.
* Dihydroceramide => Sphinganine. Dihydroceramide + H2O <=> Fatty acid + Sphinganine (R06518, EC 3.5.1.23). Catalysed by neutral ceramidase: MARIT_2033.
* Phytoceramide => Phytosphingosine. Phytoceramide + H2O <=> Fatty acid + Phytosphingosine (R06528, EC 3.5.1.23). Catalysed by neutral ceramidase: MARIT_2033.

This pathway is Sphingolipid metabolism - Tenacibaculum maritimum.
KEGG pathway tmar00600
Class: Metabolism > Lipid metabolism
